Pyruvate fermentation to lactate in Microbacterium hatanonis

Class: Fermentation. Proteins placed by automatic annotation (unreviewed entries).

Sub-pathway: (S)-lactate from pyruvate
Step 1 of 1: L-lactate dehydrogenase (EC 1.1.1.27). Genes: ldh (FVP77_10305, A0A5C8HWB0)
  (S)-lactate + NAD(+) = pyruvate + NADH + H(+) [RHEA:23444]
